Organism: Monilinia fructicola. Proteins placed by automatic annotation (unreviewed entries).

Sub-pathway: alpha-D-mannose 1-phosphate from D-fructose 6-phosphate
Step 1 of 2: mannose-6-phosphate isomerase (EC 5.3.1.8). Genes: EYC84_010946 (A0A5M9J7R1), EYC84_010567 (A0A5M9JAV5)
  D-mannose 6-phosphate = D-fructose 6-phosphate [RHEA:12356]
Step 2 of 2: phosphomannomutase (EC 5.4.2.8). Genes: EYC84_006689 (A0A5M9K7Y0)
  alpha-D-mannose 1-phosphate = D-mannose 6-phosphate [RHEA:11140]

Sub-pathway: GDP-alpha-D-mannose from alpha-D-mannose 1-phosphate (GTP route)
Step 1 of 1: mannose-1-phosphate guanylyltransferase (EC 2.7.7.13). Genes: EYC84_003498 (A0A5M9JTU6)
  alpha-D-mannose 1-phosphate + GTP + H(+) = GDP-alpha-D-mannose + diphosphate [RHEA:15229]

Not placed at a step:
Other members. Genes: EYC84_006689 (A0A5M9K4Q7)

Pathway: GDP-alpha-D-mannose biosynthesis (nucleotide-sugar biosynthesis) in Monilinia fructicola.
